Organism: Fusarium duplospermum. Proteins placed by automatic annotation (unreviewed entries).

Member: glutathione gamma-glutamate hydrolase (EC 3.4.19.13); gamma-glutamyltransferase (EC 2.3.2.2). Genes: CEP54_009977 (A0A428PMR8)
  glutathione + H2O = L-cysteinylglycine + L-glutamate [RHEA:28807]
  an N-terminal (5-L-glutamyl)-[peptide] + an alpha-amino acid = 5-L-glutamyl amino acid + an N-terminal L-alpha-aminoacyl-[peptide] [RHEA:23904]
  an S-substituted glutathione + H2O = an S-substituted L-cysteinylglycine + L-glutamate [RHEA:59468]

Pathway: glutathione metabolism (sulfur metabolism) in Fusarium duplospermum.
